Organism: Hymenobacter polaris. Proteins placed by automatic annotation (unreviewed entries).

Sub-pathway: menaquinol from 1,4-dihydroxy-2-naphthoate
Step 1 of 2: 1,4-dihydroxy-2-naphthoate polyprenyltransferase (EC 2.5.1.74). Genes: menA (HHL22_22685, A0A7Y0AJ21)
  an all-trans-polyprenyl diphosphate + 1,4-dihydroxy-2-naphthoate + H(+) = a 2-demethylmenaquinol + CO2 + diphosphate [RHEA:26478]
Step 2 of 2: demethylmenaquinone methyltransferase (EC 2.1.1.163). Genes: ubiE (HHL22_01890, A0A7Y0FKX0)
  a 2-demethylmenaquinol + S-adenosyl-L-methionine = a menaquinol + S-adenosyl-L-homocysteine + H(+) [RHEA:42640]

Not placed at a step:
Member: 2-succinyl-5-enolpyruvyl-6-hydroxy-3-cyclohexene-1-carboxylic-acid synthase (EC 2.2.1.9). Genes: menD (HHL22_07005, A0A7Y0FLZ6)
  isochorismate + 2-oxoglutarate + H(+) = 5-enolpyruvoyl-6-hydroxy-2-succinyl-cyclohex-3-ene-1-carboxylate + CO2 [RHEA:25593]
Member: 1,4-dihydroxy-2-naphthoyl-CoA synthase (EC 4.1.3.36). Genes: menB (HHL22_07010, A0A7Y0AD17)
  2-succinylbenzoyl-CoA + H(+) = 1,4-dihydroxy-2-naphthoyl-CoA + H2O [RHEA:26562]

Pathway: menaquinone biosynthesis (quinol/quinone metabolism) in Hymenobacter polaris.
